Path2Models BMID000000141058: Riboflavin metabolism
Organism: Burkholderia glumae (strain BGR1)
14 reactions and 27 genes.
The model assigns no subsystems; reactions are grouped by the KEGG pathway of their KEGG reaction, so a group may be only a fragment of its pathway. Arrows are two-way because the pipeline did not curate directions.

reaction | equation | compartment | EC | gene rule | PMID
MNXR55426_i: ATP:FMN adenylyltransferase | H(+) + ATP + flavin mononucleotide <-> diphosphate(3-) + FAD | intracellular | 2.7.7.2 | bglu_1g28760 or MetaCyc_GJI5_2925_MONOMER | -
MNXR2835_i: GTP 7,8-8,9-dihydrolase (diphosphate-forming) | 3 H2O + GTP <-> 2 H(+) + diphosphate(3-) + formate + 2,5-diamino-4-hydroxy-6-(5-phosphonatoribosylamino)pyrimidine(3-) | intracellular | 3.5.4.25 | bglu_1g07940 or bglu_2g06410 or bglu_2g14580 or MetaCyc_GJI5_4140_MONOMER or MetaCyc_GJI5_4959_MONOMER or MetaCyc_GJI5_5094_MONOMER | -
MNXR1583_i: 2,5-Diamino-6-hydroxy-4-(5-phosphoribosylamino)-pyrimidine 2-aminohydrolase | H(+) + H2O + 2,5-diamino-4-hydroxy-6-(5-phosphonatoribosylamino)pyrimidine(3-) <-> NH4(+) + 5-amino-6-(5-phospho-D-ribosylamino)uracil | intracellular | 3.5.4.26 | bglu_1g08000 or MetaCyc_GJI5_819_MONOMER | -
MNXR745_i: 5-amino-6-(5-phosphoribitylamino)uracil:NADP+ 1'-oxidoreductase | H(+) + 5-amino-6-(5-phospho-D-ribosylamino)uracil + NADPH <-> 5-amino-6-(5-phospho-D-ribitylamino)uracil + NADP(+) | intracellular | 1.1.1.193 | bglu_1g08000 or MetaCyc_GJI5_819_MONOMER | -
MNXR4352_i: R07280 | 5-amino-6-(D-ribitylamino)uracil + phosphate <-> 5-amino-6-(5-phospho-D-ribitylamino)uracil + H2O | intracellular | 3.1.3.- | - | -
MNXR55424_i: FMNH2:NADP+ oxidoreductase | 2 H(+) + flavin mononucleotide + NADPH <-> FMNH2 + NADP(+) | intracellular | 1.5.1.-, 1.5.1.29, 1.5.1.38, 1.5.1.39 | bglu_1p1260 or bglu_2g04760 or MetaCyc_GJI5_6284_MONOMER or MetaCyc_GJI5_6128_MONOMER or MetaCyc_GJI5_3975_MONOMER | -
MNXR18583_i: R09083 | 5,6-dimethylbenzimidazole + H2O + D-erythrose 4-phosphate(2-) <-> FMNH2 + dioxygen | intracellular | 1.14.99.40 | bglu_1g06950 | -
MNXR55427_i: FMNH2:NAD+ oxidoreductase | 2 H(+) + NADH(2-) + flavin mononucleotide <-> FMNH2 + NAD(+) | intracellular | 1.5.1.-, 1.5.1.29, 1.5.1.39, 1.5.1.41, 1.5.1.42 | bglu_1p1260 or bglu_2g04760 or MetaCyc_GJI5_4964_MONOMER or MetaCyc_GJI5_5383_MONOMER or MetaCyc_GJI5_47_MONOMER or MetaCyc_GJI5_1130_MONOMER | -
MNXR55201_i: D-ribulose 5-phosphate formate-lyase (L-3,4-dihydroxybutan-2-one 4-phosphate-forming) | H(+) + 1-deoxy-L-glycero-tetrulose 4-phosphate + formate <-> D-ribulose 5-phosphate(2-) | intracellular | 4.1.99.12 | bglu_1g07940 or MetaCyc_GJI5_813_MONOMER | -
MNXR55877_i: ATP:riboflavin 5'-phosphotransferase | H(+) + flavin mononucleotide + ADP <-> riboflavin + ATP | intracellular | 2.7.1.26 | bglu_1g28760 or MetaCyc_GJI5_2925_MONOMER | -
MNXR4584_i: 6,7-Dimethyl-8-(1-D-ribityl)lumazine:6,7-dimethyl-8-(1-D-ribityl)lumazine 2,3-butanediyltransferase | H(+) + riboflavin + 5-amino-6-(D-ribitylamino)uracil <-> H(+) + 2 6,7-dimethyl-8-(1-D-ribityl)lumazine | intracellular | 2.5.1.9 | bglu_1g07990 or MetaCyc_GJI5_818_MONOMER | -
MNXR55878_i: 5-amino-6-(D-ribitylamino)uracil butanedionetransferase | H(+) + 6,7-dimethyl-8-(1-D-ribityl)lumazine + 2 H2O + phosphate <-> H(+) + 1-deoxy-L-glycero-tetrulose 4-phosphate + 5-amino-6-(D-ribitylamino)uracil | intracellular | 2.5.1.78, 2.5.1.9 | bglu_1g07930 or bglu_2g11360 or MetaCyc_GJI5_4638_MONOMER or MetaCyc_GJI5_812_MONOMER | -
MNXR57281_i: CTP:riboflavin 5'-phosphotransferase | H(+) + CDP + flavin mononucleotide <-> riboflavin + CTP(3-) | intracellular | 2.7.1.161 | bglu_1g28760 | -
MNXR57056_i: GTP 8,9-hydrolase (phosphate-forming) | 3 H2O + GTP <-> 2 H(+) + 2-amino-5-formylamino-6-(1-D-ribosylamino)pyrimidin-4(3H)-one 5'-phosphate + 2 phosphate | intracellular | 3.5.4.29 | MetaCyc_GJI5_5094_MONOMER | -